A KEGG organism pathway
Organism: Candidatus Mycobacterium wuenschmannii (Prokaryotes > Bacteria > Actinomycetota > Mycobacterium)
The steps and any description are KEGG's general ones. This genome's genes are matched to them by orthology.

Reactions
* Homogentisate => 4-Maleylacetoacetate. Homogentisate + Oxygen <=> 4-Maleylacetoacetate (R02519, EC 1.13.11.5). Catalysed by homogentisate 1,2-dioxygenase: PT015_00075.
* Acrylamide => Acrylic acid. Acrylic acid + Ammonia <=> Acrylamide + H2O (R05551, EC 3.5.1.4). Catalysed by amidase: PT015_01885, PT015_07995, PT015_10525.
* Phenylacetaldehyde => Phenylacetic acid. Phenylacetaldehyde + NAD+ + H2O <=> Phenylacetic acid + NADH + H+ (R02536, EC 1.2.1.39). Catalysed by phenylacetaldehyde dehydrogenase: PT015_17915.
* 2-Phenylacetamide => Phenylacetic acid. 2-Phenylacetamide + H2O <=> Phenylacetic acid + Ammonia (R02540, EC 3.5.1.4). Catalysed by amidase: PT015_01885, PT015_07995, PT015_10525.

This pathway is Styrene degradation - Candidatus Mycobacterium wuenschmannii.
KEGG pathway mwu00643
Class: Metabolism > Xenobiotics biodegradation and metabolism
